# Selenocompound metabolism - Nocardioides sp. JS614
KEGG pathway nca00450
Organism: Nocardioides sp. JS614 (Prokaryotes > Bacteria > Actinomycetota > Nocardioides)
Genes are placed on KEGG's reference pathway by orthology. The organism may not use every step.
Class: Metabolism > Metabolism of other amino acids

Reactions
- L-Selenocysteine => L-Alanine + Hydrogen selenide. L-Selenocysteine + Reduced acceptor <=> Hydrogen selenide + L-Alanine + Acceptor (R03599, EC 4.4.1.16). Catalysed by cysteine desulfurase / selenocysteine lyase: Noca_2554.
- Selenate => Adenylyl selenate. ATP + Selenate <=> Diphosphate + Adenylyl selenate (R04929, EC 2.7.7.4). Catalysed by sulfate adenylyltransferase subunit 1: Noca_4208; sulfate adenylyltransferase subunit 2: Noca_4207.
- L-Selenocysteine => L-Selenocystathionine. O-Phosphorylhomoserine + L-Selenocysteine <=> L-Selenocystathionine + Orthophosphate (R04944, EC 2.5.1.48). Catalysed by cystathionine gamma-synthase: Noca_0976, Noca_3292.
- L-Selenocystathionine => Selenohomocysteine. L-Selenocystathionine + H2O <=> Selenohomocysteine + Ammonia + Pyruvate (R04941, EC 4.4.1.13). Catalysed by cysteine-S-conjugate beta-lyase: Noca_4578.
- Selenohomocysteine => L-Selenomethionine. Selenohomocysteine + 5-Methyltetrahydropteroyltri-L-glutamate <=> L-Selenomethionine + Tetrahydropteroyltri-L-glutamate (R09365, EC 2.1.1.13). Catalysed by 5-methyltetrahydrofolate--homocysteine methyltransferase: Noca_2631.
- L-Selenomethionine => Methaneselenol. L-Selenomethionine + H2O <=> Methaneselenol + Ammonia + 2-Oxobutanoate (R04770, EC 4.4.1.11). Catalysed by methionine-gamma-lyase: Noca_3943.
- L-Selenomethionine => Selenomethionyl-tRNA(Met). ATP + L-Selenomethionine + tRNA(Met) <=> AMP + Diphosphate + Selenomethionyl-tRNA(Met) (R04773, EC 6.1.1.10). Catalysed by methionyl-tRNA synthetase: Noca_1386.
- L-Selenocysteine => L-Selenocystathionine. O-Succinyl-L-homoserine + L-Selenocysteine <=> L-Selenocystathionine + Succinate (R04946, EC 2.5.1.48). Catalysed by cystathionine gamma-synthase: Noca_0976, Noca_3292.
- Selenate => Selenite. Selenite + H2O + Ferricytochrome c <=> Selenate + Ferrocytochrome c (R07229, EC 1.97.1.9). Catalysed by putative selenate reductase FAD-binding subunit: Noca_1633.
- Selenite => Hydrogen selenide. Hydrogen selenide + 3 NADP+ + 3 H2O <=> Selenite + 3 NADPH + 5 H+ (R03596, EC 1.8.1.9). Catalysed by thioredoxin reductase (NADPH): Noca_4687.
- Methylselenic acid => Methaneselenol. 2 NADPH + 2 H+ + Methylselenic acid <=> 2 NADP+ + 2 H2O + Methaneselenol (R09372, EC 1.8.1.9). Catalysed by thioredoxin reductase (NADPH): Noca_4687.
